Fe-Mo cofactor biosynthesis in Microbispora triticiradicis

Class: Cofactor biosynthesis. Proteins placed by automatic annotation (unreviewed entries).

Other members. Genes: FED44_11155 (A0A5R8ZB37)
